Pentose and glucuronate interconversions in Ogataea polymorpha
Subsystem of HOMOLOGY (hanpo-GEM), a genome-scale metabolic model of Ogataea polymorpha. It holds 14 reactions and 18 genes.

- D-glyceraldehyde + H+ + NADPH -> glycerol + NADP(+) in the cytoplasm. alcohol dehydrogenase (glycerol, NADP) (EC 1.1.1.-, 1.1.1.21), encoded by Hanpo2_15489 or Hanpo2_16387 or Hanpo2_17038 or Hanpo2_81143 or Hanpo2_15624. Included by getModelFromHomology
- 2-methylbutanal + H+ + NADPH -> 2-methylbutanol + NADP(+) in the cytoplasm. aldehyde dehydrogenase (2-methylbutanol, NADP) (EC 1.1.1.-, 1.1.1.2), encoded by Hanpo2_15478 or Hanpo2_15480 or Hanpo2_16921 or Hanpo2_81378 or Hanpo2_15489 or Hanpo2_16387 or Hanpo2_17038 or Hanpo2_81143 or Hanpo2_15478 or Hanpo2_15480 or Hanpo2_16921 or Hanpo2_81378. Included by getModelFromHomology
- H+ + NADPH + phenylacetaldehyde -> 2-phenylethanol + NADP(+) in the cytoplasm. aldehyde dehydrogenase (2-phenylethanol, NADP) (EC 1.1.1.2), encoded by Hanpo2_15478 or Hanpo2_15480 or Hanpo2_16921 or Hanpo2_81378 or Hanpo2_15478 or Hanpo2_15480 or Hanpo2_16921 or Hanpo2_81378. Included by getModelFromHomology
- 3-methylbutanal + H+ + NADPH -> isoamylol + NADP(+) in the cytoplasm. aldehyde dehydrogenase (isoamyl alcohol, NADP) (EC 1.1.1.2), encoded by Hanpo2_15478 or Hanpo2_15480 or Hanpo2_16921 or Hanpo2_81378 or Hanpo2_15478 or Hanpo2_15480 or Hanpo2_16921 or Hanpo2_81378. Included by getModelFromHomology
- H+ + isobutyraldehyde + NADPH -> isobutanol + NADP(+) in the cytoplasm. aldehyde dehydrogenase (isobutyl alcohol, NADP) (EC 1.1.1.2), encoded by Hanpo2_15478 or Hanpo2_15480 or Hanpo2_16921 or Hanpo2_81378 or Hanpo2_15478 or Hanpo2_15480 or Hanpo2_16921 or Hanpo2_81378. Included by getModelFromHomology
- H+ + L-arabinose + NADPH -> L-arabinitol + NADP(+) in the cytoplasm. arabinose reductase (EC 1.1.1.-, 1.1.1.21), encoded by Hanpo2_15624. Included by getModelFromHomology
- D-glucitol + NAD -> D-fructose + H+ + NADH in the cytoplasm. D-sorbitol dehydrogenase (D-fructose producing) (EC 1.1.1.14), encoded by Hanpo2_103565 or Hanpo2_23093 or Hanpo2_25373 or Hanpo2_83217. Included by getModelFromHomology
- H+ + methylglyoxal + NADPH -> (S)-lactaldehyde + NADP(+) in the cytoplasm. L-lactaldehyde:NADP+ 1-oxidoreductase (EC 1.1.1.-, 1.1.1.21, 1.1.1.265, 1.1.1.283), encoded by Hanpo2_15624 or Hanpo2_17034 or Hanpo2_86569. Included by getModelFromHomology
- L-glucitol + NAD -> H+ + L-sorbose + NADH in the cytoplasm. L-sorbitol dehydrogenase (L-sorbose-producing) (EC 1.1.1.14), encoded by Hanpo2_103565 or Hanpo2_23093 or Hanpo2_25373 or Hanpo2_83217. Included by getModelFromHomology
- D-ribulose 5-phosphate <-> D-xylulose 5-phosphate in the cytoplasm. ribulose 5-phosphate 3-epimerase (EC 5.1.3.1), encoded by Hanpo2_48948. Included by getModelFromHomology
- D-glucose 1-phosphate + H+ + UTP <-> diphosphate + UDP-D-glucose in the cytoplasm. UTP-glucose-1-phosphate uridylyltransferase (EC 2.7.7.9), encoded by Hanpo2_17354. Included by getModelFromHomology
- D-xylose + H+ + NADPH -> NADP(+) + xylitol in the cytoplasm. xylose reductase (EC 1.1.1.-, 1.1.1.21), encoded by Hanpo2_15624. Included by getModelFromHomology
- NAD + xylitol -> D-xylulose + H+ + NADH in the cytoplasm. xylitol dehydrogenase (D-xyulose-forming) (EC 1.1.1.9), encoded by Hanpo2_103565 or Hanpo2_23093 or Hanpo2_25373 or Hanpo2_83217. Included by getModelFromHomology
- ATP + D-xylulose -> ADP + D-xylulose 5-phosphate + H+ in the cytoplasm. xylulokinase (EC 2.7.1.17), encoded by Hanpo2_15514. Included by getModelFromHomology